One subsystem of 651561.15 (emmamglass/ProbioticsAndWomensHealth), a genome-scale metabolic model of Chryseobacterium arthrosphaerae: 13 reactions and 16 genes.
The model file names no subsystems; reactions are grouped by the subsystem or pathway that their identifiers have in BiGG, VMH, KEGG or MetaCyc, so a group may be only a fragment of its pathway.
Gene identifiers with a prefix, such as carh:EGY05_09820, appear to be sequence matches in KEGG and can belong to other species.

- D-Arabinose5-phosphate + H2O + Phosphoenolpyruvate → 3-Deoxy-D-manno-octulosonate8-phosphate + Phosphate in the cytosol. 2-Dehydro-3-deoxy-D-octonate-8-phosphate (EC 2.5.1.55, 4.1.2.16), encoded by carh:EGY05_09820.
- H2O + 3-Deoxy-D-manno-octulosonate8-phosphate → Phosphate + KDO in the cytosol. 3-Deoxy-Manno-Octulosonate-8-Phosphatase (EC 3.1.3.45), encoded by carh:EGY05_21780.
- CTP + KDO → CMP-KDO + PPi + H+ in the cytosol. CTP:3-deoxy-D-manno-octulosonate cytidylyltransferase (EC 2.7.7.38), encoded by lyj:FKV23_08795 or carh:EGY05_09910.
- KDO-lipid IV(A) + CMP-KDO ⇌ kdo2-lipid iva + CMP + H+ in the cytosol. Cmp-3-Deoxy-D-Manno-Oct-2-Ulosonate:(Kdo)-Lipid Iva 3-Deoxy-D-Manno-Oct-2-Ulosonate Transferase (EC 2.4.99.13), encoded by carh:EGY05_19335.
- kdo2-lipid iva + Dodecanoyl-ACP ⇌ Lauroyl-KDO2-lipid IV(A) + ACP in the cytosol. LAUROYLACYLTRAN-RXN (EC 2.3.1.-, 2.3.1.241), encoded by carh:EGY05_10400 or geo:Geob_1904.
- UDP-N-acetylglucosamine + H+ + HMA ⇌ UDP-3-O-(beta-hydroxymyristoyl)-N-acetylglucosamine + ACP in the cytosol. (R)-3-Hydroxytetradecanoly-[Acyl-Carrier-Protein]:Udp-N-Acetyl-Glucosamine 3-O-(3-Hydroxytetradecanoyl)Transferase (EC 2.3.1.129), encoded by carh:EGY05_16310.
- UDP-3-O-(beta-hydroxymyristoyl)-N-acetylglucosamine + H2O ⇌ UDP-3-O-(beta-hydroxymyristoyl)-D-glucosamine + Acetate in the cytosol. LpxC deacetylase (EC 3.5.1.108), encoded by carh:EGY05_16315.
- UDP-2,3-bis(3-hydroxytetradecanoyl)glucosamine + ACP ⇌ UDP-3-O-(beta-hydroxymyristoyl)-D-glucosamine + HMA in the cytosol. (3R)-3-Hydroxymyristoyl-[Acyl-Carrier Protein]:Udp-3-O-[(3R)-3-Hydroxymyristoyl]-Alpha-D-Glucosamine N-Acetyltransferase (EC 2.3.1.191), encoded by carh:EGY05_16320 or carh:EGY05_16295.
- Lipid IV(A) + CMP-KDO ⇌ KDO-lipid IV(A) + CMP + H+ in the cytosol. Cmp-3-Deoxy-D-Manno-Oct-2-Ulosonate:Lipid Iva 3-Deoxy-D-Manno-Oct-2-Ulosonate Transferase (EC 2.4.99.12), encoded by carh:EGY05_19335.
- H2O + UDP-2,3-bis(3-hydroxytetradecanoyl)glucosamine → 2 H+ + UMP + Lipid X in the cytosol. Udp-2,3-Diacylglucosamine Pyrophosphatase (EC 3.6.1.54), encoded by carh:EGY05_17165 or caby:Cabys_270.
- UDP-2,3-bis(3-hydroxytetradecanoyl)glucosamine + Lipid X ⇌ Lipid A disaccharide + UDP in the cytosol. Udp-2,3-Bis(3-Hydroxytetradecanoyl)Glucosamine:2,3-Bis-(3-Hydroxytetradecanoyl)-Alpha-D-Glucosaminyl-1-Phosphate 2,3-Bis(3-Hydroxytetradecanoyl)-Glucosaminyltransferase (EC 2.4.1.182), encoded by carh:EGY05_19150.
- ATP + Lipid A disaccharide ⇌ ADP + H+ + Lipid IV(A) in the cytosol. Lipid-A 4'-Kinase (EC 2.7.1.130), encoded by carh:EGY05_18605.
- ADP-D-glycero-D-manno-heptose ⇌ ADP-L-glycero-D-manno-heptose in the cytosol. ADP-D-glycero-D-manno-heptose 6-epimerase (EC 5.1.3.20), encoded by camp:CFT03427_1377.

Genes: lyj:FKV23_08795, carh:EGY05_09910, carh:EGY05_16315, carh:EGY05_16310, carh:EGY05_19150, carh:EGY05_09820, carh:EGY05_10400, geo:Geob_1904, carh:EGY05_19335, carh:EGY05_18605, carh:EGY05_17165, caby:Cabys_270, carh:EGY05_21780, carh:EGY05_16320, carh:EGY05_16295, camp:CFT03427_1377

Subsystem: Lipopolysaccharide biosynthesis